Lipid IV(A) biosynthesis in Stieleria varia

Class: Glycolipid biosynthesis. Proteins placed by automatic annotation (unreviewed entries).

Sub-pathway: lipid IV(A) from (3R)-3-hydroxytetradecanoyl-[acyl-carrier-protein] and UDP-N-acetyl-alpha-D-glucosamine
Step 2 of 6: UDP-3-O-acyl-N-acetylglucosamine deacetylase (EC 3.5.1.108). Genes: lpxC (Pla52n_69640, A0A5C5ZNB7)
  a UDP-3-O-[(3R)-3-hydroxyacyl]-N-acetyl-alpha-D-glucosamine + H2O = a UDP-3-O-[(3R)-3-hydroxyacyl]-alpha-D-glucosamine + acetate [RHEA:67816]
Step 6 of 6: tetraacyldisaccharide 4'-kinase (EC 2.7.1.130). Genes: lpxK (Pla52n_16030, A0A5C6B1V7)
  a lipid A disaccharide + ATP = a lipid IVA + ADP + H(+) [RHEA:67840]
